Organism: Saccharibacillus brassicae ATSA2, genome GCF_006542275.1 (Bacilli); 5 of 5 orthologous groups of one pathway present.

- GcvP1, Glycine cleavage system protein P (pyridoxal-binding), N-terminal domain (COG0403; EC 1.4.4.2): FFV09_RS03495 (WP_281288472.1, 451 aa)
  N(6)-[(R)-lipoyl]-L-lysyl-[glycine-cleavage complex H protein] + glycine + H(+) = N(6)-[(R)-S(8)-aminomethyldihydrolipoyl]-L-lysyl-[glycine-cleavage complex H protein] + CO2
- GcvP2, Glycine cleavage system protein P (pyridoxal-binding), C-terminal domain (COG1003; EC 1.4.4.2): FFV09_RS03500 (WP_141446392.1, 502 aa)
  N(6)-[(R)-lipoyl]-L-lysyl-[glycine-cleavage complex H protein] + glycine + H(+) = N(6)-[(R)-S(8)-aminomethyldihydrolipoyl]-L-lysyl-[glycine-cleavage complex H protein] + CO2
- GcvT, Glycine cleavage system protein T (aminomethyltransferase) (COG0404; EC 2.1.2.10): FFV09_RS03490 (WP_141446391.1, 390 aa)
  N(6)-[(R)-S(8)-aminomethyldihydrolipoyl]-L-lysyl-[protein] + (6S)-5,6,7,8-tetrahydrofolate = N(6)-[(R)-dihydrolipoyl]-L-lysyl-[protein] + (6R)-5,10-methylene-5,6,7,8-tetrahydrofolate + NH4(+)
- GcvH, Glycine cleavage system protein H (lipoate-binding) (COG0509): FFV09_RS03485 (WP_141446390.1, 130 aa)
- Lpd, Dihydrolipoyl dehydrogenase (COG1249; EC 1.8.1.4): FFV09_RS01080 (WP_141445960.1, 473 aa), FFV09_RS12545 (WP_141448143.1, 453 aa), FFV09_RS20995 (WP_141449651.1, 455 aa), FFV09_RS22570 (WP_141449939.1, 474 aa)
  N(6)-[(R)-dihydrolipoyl]-L-lysyl-[protein] + NAD(+) = N(6)-[(R)-lipoyl]-L-lysyl-[protein] + NADH + H(+)

Pathway or system: Glycine cleavage.
